Peptide metabolism in Streptococcus downei F0415
Subsystem of AGORA2 Streptococcus downei F0415, a genome-scale metabolic model of Streptococcus downei F0415, version 2.01. It holds 18 reactions and 2 genes.

1. Hydrolysis of L-alanyl-L-aspartate (ALAASP1c), EC 3.4.11.23
   L-alanyl-L-aspartate + H2O <=> L-alanine + L-aspartate  (cytosol)
   Genes: Streptococcus_downei_F0415__.RAST.CDS.1804 or Streptococcus_downei_F0415__.RAST.CDS.121

2. Hydrolysis of L-alanyl-L-glutamine (ALAGLN1c), EC 3.4.11.23
   L-alanyl-L-glutamine + H2O <=> L-alanine + L-glutamine  (cytosol)
   Genes: Streptococcus_downei_F0415__.RAST.CDS.1804 or Streptococcus_downei_F0415__.RAST.CDS.121

3. Hydrolysis of L-alanyl-L-glutamate (ALAGLU1c), EC 3.4.11.23
   L-alanyl-L-glutamate + H2O <=> L-alanine + L-glutamate  (cytosol)
   Genes: Streptococcus_downei_F0415__.RAST.CDS.1804 or Streptococcus_downei_F0415__.RAST.CDS.121

4. Hydrolysis of L-alanylglycine (ALAGLY1c), EC 3.4.11.23
   L-alanylglycine + H2O <=> L-alanine + Glycine  (cytosol)
   Genes: Streptococcus_downei_F0415__.RAST.CDS.1804 or Streptococcus_downei_F0415__.RAST.CDS.121

5. Hydrolysis of L-alanyl-L-histidine (ALAHIS1c), EC 3.4.11.23
   L-alanyl-L-histidine + H2O <=> L-alanine + L-histidine  (cytosol)
   Genes: Streptococcus_downei_F0415__.RAST.CDS.1804 or Streptococcus_downei_F0415__.RAST.CDS.121

6. Hydrolysis of L-alanyl-L-leucine (ALALEU1c), EC 3.4.11.23
   L-alanyl-L-leucine + H2O <=> L-alanine + L-leucine  (cytosol)
   Genes: Streptococcus_downei_F0415__.RAST.CDS.1804 or Streptococcus_downei_F0415__.RAST.CDS.121

7. Hydrolysis of L-alanyl-L-threonine (ALATHR1c), EC 3.4.11.23
   L-alanyl-L-threonine + H2O <=> L-alanine + L-threonine  (cytosol)
   Genes: Streptococcus_downei_F0415__.RAST.CDS.1804 or Streptococcus_downei_F0415__.RAST.CDS.121

8. Hydrolysis of L-methionyl-L-alanine (METALA1c), EC 3.4.11.23
   H2O + L-methionyl-L-alanine <=> L-alanine + L-methionine  (cytosol)
   Genes: Streptococcus_downei_F0415__.RAST.CDS.1804 or Streptococcus_downei_F0415__.RAST.CDS.121

9. Hydrolysis of Glycyl-L-methionine (GLYMET1c), EC 3.4.11.23
   Glycyl-L-methionine + H2O <=> Glycine + L-methionine  (cytosol)
   Genes: Streptococcus_downei_F0415__.RAST.CDS.1804 or Streptococcus_downei_F0415__.RAST.CDS.121

10. Hydrolysis of Glycyl-L-asparagine (GLYASN1c), EC 3.4.11.23
   Glycyl-L-asparagine + H2O <=> L-asparagine + Glycine  (cytosol)
   Genes: Streptococcus_downei_F0415__.RAST.CDS.1804 or Streptococcus_downei_F0415__.RAST.CDS.121

11. Hydrolysis of Glycyl-L-aspartate (GLYASP1c), EC 3.4.11.23
   Glycyl-L-aspartate + H2O <=> L-aspartate + Glycine  (cytosol)
   Genes: Streptococcus_downei_F0415__.RAST.CDS.1804 or Streptococcus_downei_F0415__.RAST.CDS.121

12. Hydrolysis of Glycyl-L-glutamine (GLYGLN1c), EC 3.4.11.23
   Glycyl-L-glutamine + H2O <=> L-glutamine + Glycine  (cytosol)
   Genes: Streptococcus_downei_F0415__.RAST.CDS.1804 or Streptococcus_downei_F0415__.RAST.CDS.121

13. Hydrolysis of Glycyl-L-glutamate (GLYGLU1c), EC 3.4.11.23
   Glycyl-L-glutamate + H2O <=> L-glutamate + Glycine  (cytosol)
   Genes: Streptococcus_downei_F0415__.RAST.CDS.1804 or Streptococcus_downei_F0415__.RAST.CDS.121

14. Hydrolysis of Glycylleucine (GLYLEUHYDROc), EC 3.4.11.2
   Glycylleucine + H2O <=> Glycine + L-leucine  (cytosol)
   Genes: Streptococcus_downei_F0415__.RAST.CDS.1804 or Streptococcus_downei_F0415__.RAST.CDS.121

15. Hydrolysis of Glycylphenylalanine (GLYPHEHYc), EC 3.4.11.2
   Glycylphenylalanine + H2O <=> Glycine + L-phenylalanine  (cytosol)
   Genes: Streptococcus_downei_F0415__.RAST.CDS.1804 or Streptococcus_downei_F0415__.RAST.CDS.121

16. Hydrolysis of Prolylglycine (GLYPROPRO1c), EC 3.4.13.18
   Glycylproline + H2O <=> Glycine + L-proline  (cytosol)
   Genes: Streptococcus_downei_F0415__.RAST.CDS.1804 or Streptococcus_downei_F0415__.RAST.CDS.121

17. Hydrolysis of Glycyl-L-tyrosine (GLYTYR1c), EC 3.4.11.23
   Glycyl-L-tyrosine + H2O <=> Glycine + L-tyrosine  (cytosol)
   Genes: Streptococcus_downei_F0415__.RAST.CDS.1804 or Streptococcus_downei_F0415__.RAST.CDS.121

18. Gly-Cys aminopeptidase (AMPTASEGC)
   Gly-Cys + H2O => L-cysteine + Glycine  (cytosol)
   Genes: Streptococcus_downei_F0415__.RAST.CDS.1804 or Streptococcus_downei_F0415__.RAST.CDS.121